Organism: Lonicera japonica
Source: MapMan bin assignment (PLAZA 5.0)

Genes assigned to this bin (2):
- Lj2P303T12
- Lj9P196T8

MapMan bin: Lipid metabolism > fatty acid biosynthesis > acetyl-CoA generation > plastidial pyruvate dehydrogenase complex > E1 pyruvate dehydrogenase subcomplex > subunit beta
Identifier: 5.1.2.2.1.2
Parent bin: Lipid metabolism > fatty acid biosynthesis > acetyl-CoA generation > plastidial pyruvate dehydrogenase complex > E1 pyruvate dehydrogenase subcomplex
